Fatty Acid Metabolism in Vibrio tritonius JCM 16456
Subsystem of EMBL GEMs Vibrio tritonius JCM 16456, a genome-scale metabolic model of Vibrio tritonius JCM 16456. It holds 3 reactions and 4 genes.
The model file names no subsystems; reactions are grouped by the subsystem or pathway that their identifiers have in BiGG, VMH, KEGG or MetaCyc, so a group may be only a fragment of its pathway.

- ATP + 7 CoA + 6 FAD + 6 H2O + 6 NAD+ + Tetradecanoate (n-C14:0) -> 7 Acetyl-CoA + AMP + 6 FADH2 + 6 H+ + 6 NADH + Diphosphate in the cytosol. Fatty acid oxidation (tetradecanoate), encoded by WP_068714051.1 and WP_068714179.1 and WP_068715788.1 and WP_068715790.1.
- ATP + 8 CoA + 7 FAD + 7 H2O + Hexadecanoate (n-C16:0) + 7 NAD+ -> 8 Acetyl-CoA + AMP + 7 FADH2 + 7 H+ + 7 NADH + Diphosphate in the cytosol. Fatty acid oxidation (n-C16:0), encoded by WP_068714051.1 and WP_068714179.1 and WP_068715788.1 and WP_068715790.1.
- ATP + 9 CoA + 8 FAD + 8 H2O + 8 NAD+ + Octadecanoate (n-C18:0) -> 9 Acetyl-CoA + AMP + 8 FADH2 + 8 H+ + 8 NADH + Diphosphate in the cytosol. Fatty acid oxidation (octadecanoate), encoded by WP_068714051.1 and WP_068714179.1 and WP_068715788.1 and WP_068715790.1.